Organism: Acetobacter oryzoeni. Proteins placed by automatic annotation (unreviewed entries).

Sub-pathway: XMP from IMP
Step 1 of 1: IMP dehydrogenase (EC 1.1.1.205). Genes: guaB (EOV40_006995, A0A5B9GIZ6)
  IMP + NAD(+) + H2O = XMP + NADH + H(+) [RHEA:11708]

Pathway: XMP biosynthesis via de novo pathway (purine metabolism) in Acetobacter oryzoeni.
